Chorismate biosynthesis in Oceanobacillus oncorhynchi

Class: Metabolic intermediate biosynthesis. Proteins placed by automatic annotation (unreviewed entries).

Sub-pathway: chorismate from D-erythrose 4-phosphate and phosphoenolpyruvate
Step 2 of 7: 3-dehydroquinate synthase (EC 4.2.3.4). Genes: aroB (BN997_03667, A0A0A1MY96)
  7-phospho-2-dehydro-3-deoxy-D-arabino-heptonate = 3-dehydroquinate + phosphate [RHEA:21968]
Step 3 of 7: 3-dehydroquinate dehydratase (EC 4.2.1.10). Genes: aroD_1 (BN997_01728, A0A0A1MFM4), aroD_2 (BN997_02142, A0A0A1MRS6)
  3-dehydroquinate = 3-dehydroshikimate + H2O [RHEA:21096]
Step 4 of 7: shikimate dehydrogenase (NADP(+)) (EC 1.1.1.25). Genes: aroE_3 (BN997_03032, A0A0A1MWA9), aroE_4 (BN997_04157, A0A0A1MXD6)
  shikimate + NADP(+) = 3-dehydroshikimate + NADPH + H(+) [RHEA:17737]
Step 4 of 7: shikimate dehydrogenase (NADP(+)) (EC 1.1.1.25); quinate/shikimate dehydrogenase [NAD(P)(+)] (EC 1.1.1.282); quinate/shikimate dehydrogenase (NAD(+)) (EC 1.1.1.24). Genes: aroE_1 (BN997_00171, A0A0A1MBG1), aroE_2 (BN997_01729, A0A0A1MQ85)
  shikimate + NADP(+) = 3-dehydroshikimate + NADPH + H(+) [RHEA:17737]
  L-quinate + NAD(+) = 3-dehydroquinate + NADH + H(+) [RHEA:22364]
  shikimate + NAD(+) = 3-dehydroshikimate + NADH + H(+) [RHEA:17741]
Step 5 of 7: shikimate kinase (EC 2.7.1.71). Genes: aroK (BN997_01153, A0A0A1MNJ7)
  shikimate + ATP = 3-phosphoshikimate + ADP + H(+) [RHEA:13121]
Step 6 of 7: 3-phosphoshikimate 1-carboxyvinyltransferase (EC 2.5.1.19). Genes: aroA (BN997_01695, A0A0A1MS93), aroA1 (BN997_03663, A0A0A1MWD4)
  3-phosphoshikimate + phosphoenolpyruvate = 5-O-(1-carboxyvinyl)-3-phosphoshikimate + phosphate [RHEA:21256]
Step 7 of 7: chorismate synthase (EC 4.2.3.5). Genes: aroF_1 (BN997_03668, A0A0A1MWE3)
  5-O-(1-carboxyvinyl)-3-phosphoshikimate = chorismate + phosphate [RHEA:21020]
